Mucin type O-glycan biosynthesis - Squalius cephalus (European chub)
KEGG pathway scep00512
Organism: Squalius cephalus (European chub)
The steps and any description are KEGG's general ones. This genome's genes are matched to them by orthology.
Only part of this genome's gene assignments is listed here.
Class: Metabolism > Glycan biosynthesis and metabolism

O-glycans are a class of glycans that modify serine or threonine residues of proteins. Biosynthesis of O-glycans starts from the transfer of N-acetylgalactosamine (GalNAc) to serine or threonine. The first GalNAc may be extended with sugars including galactose, N-acetylglucosamine, fucose, or sialic acid, but not mannose, glucose, or xylose. Depending on the sugars added, there are four common O-glycan core structures, cores 1 through 4, and an additional four, cores 5 though 8. Mucins are highly O-glycosylated glycoproteins ubiquitous in mucous secretions on cell surfaces and in body fluids. Mucin O-glycans can be branched, and many sugars or groups of sugars are antigenic. Important modifications of mucin O-glycans include O-acetylation of sialic acid and O-sulfation of galactose and N-acetylglucosamine.

O-glycan biosynthesis, mucin type core (module M00056, partly present)
1. [Protein]-L-serine + UDP-N-acetyl-D-galactosamine => Tn antigen. Reaction R05907.
2. Tn antigen => Thomsen-Friedenreich antigen. UDP-D-galactose + Tn antigen <=> UDP + Thomsen-Friedenreich antigen (R05908, EC 2.4.1.122). Catalysed by glycoprotein-N-acetylgalactosamine 3-beta-galactosyltransferase: c1galt1la (307145550), c1galt1a (307163433), c1galt1lb (307165867).
3. Thomsen-Friedenreich antigen => (Gal)1 (GalNAc)1 (GlcNAc)1 (Ser/Thr)1. UDP-N-acetyl-D-glucosamine + Thomsen-Friedenreich antigen <=> UDP + G00025 (R05912, EC 2.4.1.102). Catalysed by N-acetylglucosaminyltransferase 3, mucin type: LOC307150979 (307150979), gcnt3 (307151203), LOC307156909 (307156909); beta-1,6-N-acetylglucosaminyltransferase 4: gcnt4a (307159080).
4. From the product of step 1: Tn antigen => (GalNAc)1 (GlcNAc)1 (Ser/Thr)1. Reaction R05909.
5. (GalNAc)1 (GlcNAc)1 (Ser/Thr)1 => (GalNAc)1 (GlcNAc)2 (Ser/Thr)1. UDP-N-acetyl-D-glucosamine + G00028 <=> UDP + G00029 (R05915, EC 2.4.1.148). Catalysed by N-acetylglucosaminyltransferase 3, mucin type: LOC307150979, gcnt3, LOC307156909.
6. From the product of step 1: Tn antigen => (GalNAc)1 (GlcNAc)1 (Ser/Thr)1. Reaction R05910.

Further reactions
Sialyl T antigen => (Gal)1 (GalNAc)1 (Neu5Ac)2 (Ser/Thr)1. CMP-N-acetylneuraminate + Sialyl T antigen <=> CMP + G00027 (R05914, EC 2.4.3.7). Catalysed by N-acetylgalactosaminide alpha-2,6-sialyltransferase (sialyltransferase 7D): st6galnac4 (307174531).
(GalNAc)1 (GlcNAc)1 (Ser/Thr)1 => (Gal)1 (GalNAc)1 (GlcNAc)1 (Ser/Thr)1. UDP-D-galactose + G00031 <=> UDP + G00032 (R07628, EC 2.4.1.-). Catalysed by beta-1,4-galactosyltransferase 5: b4galt5 (307145397).
